Purine salvage in Defluviitoga tunisiensis

Genome GCF_000953715.1 (Thermotogota); 3 of 5 orthologous groups present.

- XapA, Purine nucleoside phosphorylase (COG0005; EC 2.4.2.1): DTL3_RS03090 (WP_045087480.1, 270 aa), DTL3_RS08125 (WP_045088279.1, 275 aa)
- Apt, Adenine/guanine phosphoribosyltransferases (COG0503; EC 2.4.2.7): DTL3_RS02585 (WP_045087394.1, 175 aa)
- HptA, Hypoxanthine-guanine phosphoribosyltransferase (COG0634; EC 2.4.2.8): DTL3_RS08130 (WP_045088280.1, 170 aa)
Not found in this genome: DeoD (COG0813), Hpt1 (COG2236)
